Organism: Marinigracilibium pacificum. Proteins placed by automatic annotation (unreviewed entries).

Sub-pathway: 2-oxobutanoate from L-threonine
Step 1 of 1: threonine ammonia-lyase (EC 4.3.1.19). Genes: ilvA (HH304_03220, A0A848IYS8)
  L-threonine = 2-oxobutanoate + NH4(+) [RHEA:22108]

Sub-pathway: L-isoleucine from 2-oxobutanoate
Step 1 of 4: acetolactate synthase (EC 2.2.1.6). Genes: ilvB (HH304_03235, A0A848IST4), ilvN (HH304_03230, A0A848IUL8)
  2 pyruvate + H(+) = (2S)-2-acetolactate + CO2 [RHEA:25249]
Step 3 of 4: dihydroxy-acid dehydratase (EC 4.2.1.9). Genes: ilvD (HH304_03240, A0A848IW49)
  (2R)-2,3-dihydroxy-3-methylbutanoate = 3-methyl-2-oxobutanoate + H2O [RHEA:24809]
  (2R,3R)-2,3-dihydroxy-3-methylpentanoate = (S)-3-methyl-2-oxopentanoate + H2O [RHEA:27694]
Step 4 of 4: branched-chain-amino-acid transaminase (EC 2.6.1.42). Genes: HH304_10325 (A0A848IZT6)
  L-leucine + 2-oxoglutarate = 4-methyl-2-oxopentanoate + L-glutamate [RHEA:18321]
  L-valine + 2-oxoglutarate = 3-methyl-2-oxobutanoate + L-glutamate [RHEA:24813]
  L-isoleucine + 2-oxoglutarate = (S)-3-methyl-2-oxopentanoate + L-glutamate [RHEA:24801]
Step 4 of 4: branched-chain-amino-acid transaminase (EC 2.6.1.42). Genes: ilvE (HH304_03245, A0A848IZH6)
  L-isoleucine + 2-oxoglutarate = (S)-3-methyl-2-oxopentanoate + L-glutamate [RHEA:24801]
  L-leucine + 2-oxoglutarate = 4-methyl-2-oxopentanoate + L-glutamate [RHEA:18321]
  L-valine + 2-oxoglutarate = 3-methyl-2-oxobutanoate + L-glutamate [RHEA:24813]

Not placed at a step:
Other members. Genes: ilvC (HH304_03225, A0A848IVT9)

Pathway: L-isoleucine biosynthesis (amino-acid biosynthesis) in Marinigracilibium pacificum.
